Flagellar assembly - Halomonas campaniensis
KEGG pathway hcs02040
Organism: Halomonas campaniensis (Prokaryotes > Bacteria > other Gammaproteobacteria > Halomonas)
Projected from a reference pathway through KEGG orthologs, so not all of it need apply to this organism.
Class: Cellular Processes > Cell motility

[Genes]
* FF32_06780: flagellar hook-basal body protein FliE [K02408]
* FF32_06775: flagellar M-ring protein FliF [K02409]
* fliG (FF32_06770): flagellar motor switch protein G [K02410]
* FF32_06765: flagellar assembly protein FliH [K02411]
* FF32_06760: ATP synthase [K02412; EC 7.4.2.8]
* FF32_06755: flagellar export protein FliJ [K02413]
* FF32_06750: hypothetical protein [K02414]
* FF32_06745: flagellar basal body protein FliL [K02415]
* fliM (FF32_06740): flagellar motor switch protein FliM [K02416]
* FF32_06735: flagellar motor switch protein FliN [K02417]
* FF32_06730: mopB [K02418]
* fliP (FF32_06725): flagellar biosynthesis protein flip [K02419]
* FF32_06720: flagellar biosynthetic protein FliQ [K02420]
* FF32_06715: flagellar biosynthesis protein FliR [K02421]
* FF32_06900: hypothetical protein [K03516]
* FF32_06885: flagellar biosynthesis protein FlhA [K02400]
* FF32_06880: flagellar biosynthesis protein FlhB [K02401]
* FF32_06650: flagellar basal body P-ring biosynthesis protein FlgA [K02386]
* FF32_06660: flagellar biosynthesis protein FlgB [K02387]
* flgC (FF32_06665): flagellar basal body rod protein FlgC [K02388]
* flgD (FF32_06670): flagellar basal body rod modification protein [K02389]
* flgE (FF32_06675): flagellar hook protein FlgE [K02390]
* flgF (FF32_06680): flagellar basal body rod protein FlgF [K02391]
* flgG (FF32_06685): flagellar basal body rod protein FlgG [K02392]
* flgH (FF32_06690): flagellar basal body L-ring protein [K02393]
* FF32_06695: flagellar P-ring protein FlgI [K02394]
* FF32_06700: mannosyl-glycoprotein endo-beta-N-acetylglucosamidase [K02395]
* FF32_06705: flagellar hook protein [K02396]
* FF32_06710: flagellar hook protein FlgL [K02397]
* FF32_03245: flagellin [K02406]
* FF32_05180: flagellin [K02406]
* FF32_03250: hypothetical protein [K02407]
* FF32_03255: flagellar hook protein [K02407]
* FF32_06795: flagellar biosynthesis protein FliS [K02422]
* FF32_06800: flagellar protein FliT [K02423]
* FF32_06825: flagellar motor protein MotA [K02556]
* FF32_06910: chemotaxis protein MotA [K02556]
* FF32_10990: flagellar motor protein PomA [K02556]
* motB (FF32_06830): flagellar motor protein MotB [K02557]
* FF32_06915: flagellar motor protein MotB [K02557]
* FF32_10995: flagellar motor protein MotB [K02557]
* FF32_18815: flagellar motor protein MotB [K02557]
* FF32_06645: flagellar biosynthesis anti-sigma factor FlgM [K02398]
* FF32_06640: flagellar biosynthesis protein FlgN [K02399]
* FF32_01495: RNA polymerase subunit sigma-70 [K03086]
* FF32_06815: transcriptional regulator [K02403]
* FF32_06820: transcriptional regulator [K02402]
* FF32_17625: RNA polymerase factor sigma-54 [K03092]
* fliA (FF32_06905): flagellar biosynthesis sigma factor [K02405]
